Glycine and Serine Metabolism in Tepidanaerobacter syntrophicus JL
Subsystem of EMBL GEMs Tepidanaerobacter syntrophicus JL, a genome-scale metabolic model of Tepidanaerobacter syntrophicus JL. It holds 6 reactions and 9 genes.
The model file names no subsystems; reactions are grouped by the subsystem or pathway that their identifiers have in BiGG, VMH, KEGG or MetaCyc, so a group may be only a fragment of its pathway.

1. Phosphoglycerate dehydrogenase, EC 1.1.1.95
   3-Phospho-D-glycerate + NAD+ → 3-Phosphohydroxypyruvate + H+ + NADH  (cytosol)
   Genes: WP_059032561.1 or WP_059033532.1 or WP_059033887.1

2. Phosphoserine transaminase, EC 2.6.1.52
   3-Phosphohydroxypyruvate + L-Glutamate → 2-Oxoglutarate + O-Phospho-L-serine  (cytosol)
   Genes: WP_059031839.1

3. Phosphoserine phosphatase (L-serine), EC 3.1.3.3
   H2O + O-Phospho-L-serine → Phosphate + L-Serine  (cytosol)
   Genes: WP_059031840.1 or WP_083497730.1

4. Glycine hydroxymethyltransferase, reversible, EC 2.1.2.1
   L-Serine + 5,6,7,8-Tetrahydrofolate ⇌ Glycine + H2O + 5,10-Methylenetetrahydrofolate  (cytosol)
   Genes: WP_059031078.1

5. Glycine C-acetyltransferase, EC 2.3.1.37
   Acetyl-CoA + Glycine ⇌ L-2-Amino-3-oxobutanoate + CoA  (cytosol)

6. L-serine deaminase, EC 4.3.1.19
   L-Serine → Ammonium + Pyruvate  (cytosol)
   Genes: WP_059033044.1 or WP_083497677.1